Protoheme biosynthesis in Priestia megaterium QM B1551

Class: Porphyrin-containing compound metabolism. Proteins placed by automatic annotation (unreviewed entries).

Member: coproporphyrinogen III oxidase (coproporphyrin-forming) (EC 1.3.3.15). Genes: hemG (BMQ_3976, D5DPA0), hemG (BMQ_0600, D5DZ14)
  coproporphyrinogen III + 3 O2 = coproporphyrin III + 3 H2O2 [RHEA:43436]
Member: coproporphyrin ferrochelatase (EC 4.99.1.9). Genes: hemH (BMQ_0599, D5DZ13)
  Fe-coproporphyrin III + 2 H(+) = coproporphyrin III + Fe(2+) [RHEA:49572]
